Fermt2
Organism: Rattus norvegicus (translated from human by orthology)
Identifier: A0A8I6G699

Regulation collected from pathway and interaction resources:
- Src (Proto-oncogene tyrosine-protein kinase Src) activates Fermt2 [PhosphoSite, REACH, RLIMS-P, SIGNOR, Sparser, iPTMnet; PMID 26037143, 30248333, 32104508]
- A6IC17 acts on Fermt2 [PhosphoSite, REACH, Sparser; PMID 25646088, 32104508]
- Cul9 inhibits Fermt2 [SIGNOR; PMID 35469017]
- Smurf1 inhibits Fermt2 [SIGNOR; PMID 28408404]
- A0A0G2JSI8 regulates transcription of Fermt2 [HTRIdb; PMID 20610535]
- Binding partners, no direction known: Ilk [BioGRID, HINT; PMID 29237230, 25086068]